Galactose metabolism in Oharaeibacter diazotrophicus

Class: Carbohydrate metabolism. Proteins placed by automatic annotation (unreviewed entries).

Member: UDP-glucose 4-epimerase (EC 5.1.3.2). Genes: EDD54_2943 (A0A4R6RF95)
  UDP-alpha-D-glucose = UDP-alpha-D-galactose [RHEA:22168]
